# Chromatin organisation > post-translational histone modification > histone phosphorylation > protein kinase (AURORA)

Organism: Solanum tuberosum
Source: MapMan bin assignment (PLAZA 5.0)

Genes assigned to this bin (4):
LOC102588319, LOC102596793, LOC102596937, LOC102598016

Identifier: 12.3.5.1
Parent bin: Chromatin organisation > post-translational histone modification > histone phosphorylation
